Organism: Medicago truncatula
Source: MapMan bin assignment (PLAZA 5.0)

Genes assigned to this bin (2):
- Medtr3g018660
- Medtr7g102340

MapMan bin: Protein modification > lipidation > glycophosphatidylinositol (GPI) anchor addition > GPI pre-assembly > GPI N-acetylglucosamine transferase complex > component PIG-Y
Identifier: 18.3.4.1.1.6
Parent bin: Protein modification > lipidation > glycophosphatidylinositol (GPI) anchor addition > GPI pre-assembly > GPI N-acetylglucosamine transferase complex
